One subsystem of Path2Models BMID000000142018, a genome-scale metabolic model of Hydra magnipapillata: 33 reactions and 34 genes.
The model assigns no subsystems; reactions are grouped by the KEGG pathway of their KEGG reaction, so a group may be only a fragment of its pathway. Arrows are two-way because the pipeline did not curate directions.

1. UDP-glucose:NAD+ 6-oxidoreductase, EC 1.1.1.22
   H2O + UDP-D-glucose(2-) + 2 NAD(+) <=> 3 H(+) + 2 NADH(2-) + UDP-alpha-D-glucuronate(3-)  (intracellular)
   Genes: 100208824

2. NADH:ferricytochrome-b5 oxidoreductase, EC 1.6.2.2
   2 ferrocytochrome b5 + NAD(+) <=> NADH(2-) + 2 ferricytochrome b5  (intracellular)
   Genes: 100201699

3. GTP:beta-L-fucose-1-phosphate guanylyltransferase, EC 2.7.7.30
   H(+) + beta-L-fucose 1-phosphate(2-) + GTP <=> diphosphate(3-) + GDP-beta-L-fucose(2-)  (intracellular)
   Genes: 100207743

4. GDP-L-fucose:NADP+ 4-oxidoreductase (3,5-epimerizing), EC 1.1.1.271
   H(+) + GDP-4-dehydro-6-deoxy-alpha-D-mannose(2-) + NADPH <=> GDP-beta-L-fucose(2-) + NADP(+)  (intracellular)
   Genes: 100197574

5. UTP:alpha-D-glucose-1-phosphate uridylyltransferase, EC 2.7.7.9
   H(+) + diphosphate(3-) + UDP-D-glucose(2-) <=> H(+) + UTP (3-) + alpha-D-glucose 1-phosphate(2-)  (intracellular)
   Genes: 100198937

6. alpha-D-Glucose 1-phosphate 1,6-phosphomutase, EC 5.4.2.10, 5.4.2.2, 5.4.2.5, 5.4.2.6, 5.4.2.8
   alpha-D-glucose 6-phosphate(2-) <=> alpha-D-glucose 1-phosphate(2-)  (intracellular)
   Genes: 100199039 or 100209473 or 100214271

7. UDP-glucose:alpha-D-galactose-1-phosphate uridylyltransferase, EC 2.7.7.12
   alpha-D-galactose 1-phosphate(2-) + UDP-D-glucose(2-) <=> alpha-D-glucose 1-phosphate(2-) + UDP-alpha-D-galactose  (intracellular)
   Genes: 100212486

8. UDP-glucose 4-epimerase, EC 5.1.3.2
   UDP-D-glucose(2-) <=> UDP-alpha-D-galactose  (intracellular)
   Genes: 100197888

9. UTP:alpha-D-galactose-1-phosphate uridylyltransferase, EC 2.7.7.10
   H(+) + diphosphate(3-) + UDP-alpha-D-galactose <=> H(+) + UTP (3-) + alpha-D-galactose 1-phosphate(2-)  (intracellular)
   Genes: 100212486

10. ATP:D-galactose 1-phosphotransferase, EC 2.7.1.6
   H(+) + alpha-D-galactose 1-phosphate(2-) + ADP <=> ATP + D-galactopyranose  (intracellular)
   Genes: 100201282

11. UTP:N-acetyl-alpha-D-glucosamine-1-phosphate uridylyltransferase, EC 2.7.7.23
   H(+) + diphosphate(3-) + UDP-N-acetyl-alpha-D-glucosamine(2-) <=> H(+) + UTP (3-) + N-acetyl-alpha-D-glucosamine 1-phosphate(2-)  (intracellular)
   Genes: 100212797

12. N-Acetyl-D-glucosamine 1-phosphate 1,6-phosphomutase, EC 5.4.2.3
   N-acetyl-D-glucosamine 6-phosphate <=> N-acetyl-alpha-D-glucosamine 1-phosphate(2-)  (intracellular)
   Genes: 100213529

13. GTP:alpha-D-mannose-1-phosphate guanylyltransferase, EC 2.7.7.13
   H(+) + GTP + alpha-D-mannose 1-phosphate(2-) <=> diphosphate(3-) + GDP-alpha-D-mannose  (intracellular)
   Genes: 100203682 or 100213649

14. GDP-mannose 4,6-hydro-lyase (GDP-4-dehydro-6-deoxy-D-mannose-forming), EC 4.2.1.47
   H2O + GDP-4-dehydro-6-deoxy-alpha-D-mannose(2-) <=> GDP-alpha-D-mannose  (intracellular)
   Genes: 100215889

15. GDP:D-mannose-1-phosphate guanylyltransferase, EC 2.7.7.22
   H(+) + GDP-alpha-D-mannose + phosphate <=> H(+) + GDP(2-) + alpha-D-mannose 1-phosphate(2-)  (intracellular)
   Genes: 100203682 or 100213649

16. D-mannose 6-phosphate 1,6-phosphomutase, EC 5.4.2.8
   alpha-D-mannose 1-phosphate(2-) <=> D-mannopyranose 6-phosphate(2-)  (intracellular)
   Genes: 100208165

17. ATP:D-mannose 6-phosphotransferase, EC 2.7.1.1, 2.7.1.7
   H(+) + D-mannopyranose 6-phosphate(2-) + ADP <=> D-mannopyranose + ATP  (intracellular)
   Genes: 100198395

18. Protein-N(pai)-phosphohistidine:sugar N(pai)-phosphotransferase, EC 2.7.1.69
   2 H(+) + D-mannopyranose 6-phosphate(2-) + Protein histidine <=> D-mannopyranose + Protein N(pi)-phospho-L-histidine  (intracellular)
   Genes: 100198395

19. D-mannose-6-phosphate aldose-ketose-isomerase, EC 5.3.1.8
   beta-D-fructofuranose 6-phosphate(2-) <=> D-mannopyranose 6-phosphate(2-)  (intracellular)
   Genes: 100212385

20. D-Mannitol:NAD+ 2-oxidoreductase, EC 2.7.1.59
   H(+) + N-acetyl-D-glucosamine 6-phosphate + ADP <=> N-acetyl-D-glucosamine + ATP  (intracellular)
   Genes: 100202936 or 100215765

21. chitobiose N-acetylglucosaminohydrolase, EC 3.2.1.52
   N,N'-diacetylchitobiose + H2O <=> 2 N-acetyl-D-glucosamine  (intracellular)
   Genes: 100205795 or 100207986

22. D-Mannitol:NAD+ 2-oxidoreductase, EC 3.2.1.14
   H2O + chitin <=> N-acetyl-D-glucosamine + chitin  (intracellular)
   Genes: 100212823 or 100214339

23. [1,4-(N-Acetyl-beta-D-glucosaminyl)]n glycanohydrolase, EC 3.2.1.14
   H2O + chitin <=> N-acetyl-D-glucosaminide + chitin  (intracellular)
   Genes: 100212823 or 100214339

24. UDP-N-acetyl-D-glucosamine:chitin 4-beta-N-acetylglucosaminyl-transferase, EC 2.4.1.16
   UDP + chitin <=> UDP-N-acetyl-alpha-D-glucosamine(2-) + chitin  (intracellular)
   Genes: 100205016

25. N-Acetylneuraminate 9-phosphate phosphohydrolase, EC 3.1.3.29
   H2O + N-acetylneuraminate-9-phosphate <=> N-acetylneuraminate + phosphate  (intracellular)
   Genes: 100205578

26. N-Acetyl-D-glucosamine-6-phosphate amidohydrolase, EC 3.5.1.25
   H2O + N-acetyl-D-glucosamine 6-phosphate <=> acetate + 2-ammonio-2-deoxy-D-glucopyranose 6-phosphate(1-)  (intracellular)
   Genes: 100199223

27. L-glutamine:D-fructose-6-phosphate isomerase (deaminating), EC 2.6.1.16
   L-glutamine zwitterion + beta-D-fructofuranose 6-phosphate(2-) <=> 2-ammonio-2-deoxy-D-glucopyranose 6-phosphate(1-) + L-glutamate  (intracellular)
   Genes: 100209649 or 100215470

28. D-glucosamine-6-phosphate aminohydrolase (ketol isomerizing), EC 3.5.99.6
   H2O + 2-ammonio-2-deoxy-D-glucopyranose 6-phosphate(1-) <=> NH4(+) + beta-D-fructofuranose 6-phosphate(2-)  (intracellular)
   Genes: 100215470 or 100209649

29. alpha-D-Glucose 6-phosphate ketol-isomerase, EC 5.3.1.9
   beta-D-fructofuranose 6-phosphate(2-) <=> alpha-D-glucose 6-phosphate(2-)  (intracellular)
   Genes: 100196979 or 100210553

30. ATP:alpha-D-glucose 6-phosphotransferase, EC 2.7.1.1, 2.7.1.2
   H(+) + alpha-D-glucose 6-phosphate(2-) + ADP <=> ATP + alpha-D-glucose  (intracellular)
   Genes: 100198395 or 100205966 or 100213786

31. Polyphosphate:D-glucose 6-phosphotransferase, EC 2.7.1.63
   an oligophosphate + alpha-D-glucose <=> an oligophosphate + alpha-D-glucose 6-phosphate(2-)  (intracellular)
   Genes: 100198395 or 100205966 or 100213786

32. ATP:D-fructose 6-phosphotransferase, EC 2.7.1.1, 2.7.1.4
   H(+) + ADP + beta-D-fructofuranose 6-phosphate(2-) <=> beta-D-fructofuranose + ATP  (intracellular)
   Genes: 100198395

33. ATP:D-glucosamine 6-phosphotransferase, EC 2.7.1.1, 2.7.1.59, 2.7.1.8
   H(+) + 2-ammonio-2-deoxy-D-glucopyranose 6-phosphate(1-) + ADP <=> ATP + 2-ammonio-2-deoxy-D-glucopyranose  (intracellular)
   Genes: 100198395

Subsystem: Amino sugar and nucleotide sugar metabolism